Glutamine biosynthesis in Rhodophyticola CCM32

Genome GCF_004751985.1 (Alphaproteobacteria); 6 of 6 orthologous groups present.

- GdhA, Glutamate dehydrogenase (COG0334; EC 1.4.1.2;EC 1.4.1.4): E2K80_RS09725 (WP_135374835.1, 474 aa), E2K80_RS10370 (WP_135374945.1, 349 aa)
- GlnA, Glutamine synthetase (COG0174; EC 6.3.1.2): E2K80_RS01650 (WP_135372142.1, 450 aa), E2K80_RS03465 (WP_135372811.1, 434 aa), E2K80_RS04375 (WP_135373136.1, 468 aa), E2K80_RS08670 (WP_135374569.1, 454 aa), E2K80_RS11835 (WP_238475514.1, 503 aa)
- GltB1, Glutamate synthase domain 1 (COG0067; EC 1.4.1.13): E2K80_RS15865 (WP_135375876.1, 1512 aa)
- GltB2, Glutamate synthase domain 2 (COG0069; EC 1.4.1.13): E2K80_RS10760 (WP_135375007.1, 536 aa), E2K80_RS15865 (WP_135375876.1, 1512 aa), E2K80_RS18285 (WP_135376299.1, 495 aa)
- GltB3, Glutamate synthase domain 3 (COG0070; EC 1.4.1.13): E2K80_RS15865 (WP_135375876.1, 1512 aa)
- GltD, NADPH-dependent glutamate synthase small chain (COG0493; EC 1.4.1.13): E2K80_RS09385 (WP_135374773.1, 444 aa), E2K80_RS15875 (WP_135375878.1, 477 aa), E2K80_RS16275 (WP_135375952.1, 677 aa)
